Organism: Marinobacter vinifirmus. Proteins placed by automatic annotation (unreviewed entries).

Sub-pathway: L-glutamate and succinate from L-arginine
Step 2 of 5: N-succinylarginine dihydrolase (EC 3.5.3.23). Genes: astB (B9Q17_13315, A0A7Z1DZ71)
  N(2)-succinyl-L-arginine + 2 H2O + 2 H(+) = N(2)-succinyl-L-ornithine + 2 NH4(+) + CO2 [RHEA:19533]
Step 4 of 5: succinylglutamate-semialdehyde dehydrogenase (EC 1.2.1.71). Genes: astD (B9Q17_16130, A0A7Z1DV40)
  N-succinyl-L-glutamate 5-semialdehyde + NAD(+) + H2O = N-succinyl-L-glutamate + NADH + 2 H(+) [RHEA:10812]
Step 5 of 5: succinylglutamate desuccinylase (EC 3.5.1.96). Genes: astE (B9Q17_13335, A0A7Z1INY3)
  N-succinyl-L-glutamate + H2O = L-glutamate + succinate [RHEA:15169]

Pathway: L-arginine degradation via AST pathway (amino-acid degradation) in Marinobacter vinifirmus.
